superpathway of anthocyanin biosynthesis (from pelargonidin 3-O-glucoside)

Organism: Trifolium pratense
Source: RedcloverCyc enzyme list, placed on PMN pathways by enzyme name (computationally predicted pathway/genome database)

Reaction steps:
1. UDP-α-D-glucose + pelargonidin-3-O-β-D-glucoside => pelargonidin 3-O-sophoroside + UDP + H+ (EC 2.4.1.-; RXN-8177)
   enzyme: anthocyanidin 3-O-glucoside 2''-O-glucosyltransferase, encoded by TP57577_TGAC_V2_GENE19990, TP57577_TGAC_V2_GENE18535, TP57577_TGAC_V2_GENE3908, TP57577_TGAC_V2_GENE20002, TP57577_TGAC_V2_GENE19987
[pelargonidin conjugates biosynthesis]
2. UDP-β-L-rhamnose + pelargonidin-3-O-β-D-glucoside => pelargonidin-3-O-rutinoside + UDP + H+ (EC 2.4.1.-; RXN-7830)
   no enzyme is linked to this step in the database
3. UDP-α-D-glucose + pelargonidin-3-O-rutinoside => pelargonidin-3-O-rutinoside-5-O-β-D-glucoside + UDP + H+ (EC 2.4.1.116; RXN-7832)
   no enzyme is linked to this step in the database
4. pelargonidin-3-O-β-D-glucoside + UDP-α-D-glucose => pelargonidin-3,5-di-O-β-D-glucoside + UDP (EC 2.4.1; RXN-7828)
   no enzyme is linked to this step in the database
5. pelargonidin-3-O-β-D-glucoside + malonyl-CoA => pelargonidin-3-O-(6-O-malonyl-β-D-glucoside) + coenzyme A (EC 2.3.1.171; RXN-7834)
   enzyme: pelargonidin 3-O-glucoside 6\"-O-malonyltransferase, encoded by TP57577_TGAC_V2_GENE31210, TP57577_TGAC_V2_GENE34950
6. pelargonidin-3-O-β-D-glucoside + (E)-caffeoyl-CoA => pelargonidin 3-O-β-D-caffeoylglucoside + pelargonidin 3-O-β-D-caffeoylglucoside + coenzyme A (EC 2.3.1; RXN-7997)
   enzyme: pelargonidin 3-O-glucoside 6''-O-caffeoyltransferase, encoded by TP57577_TGAC_V2_GENE24176, TP57577_TGAC_V2_GENE23417, TP57577_TGAC_V2_GENE19070
7. (E)-4-coumaroyl-CoA + pelargonidin-3-O-β-D-glucoside => pelargonidin 3-O-β-D-p-coumaroylglucoside + coenzyme A (EC 2.3.1.-; RXN-7998)
   enzyme: pelargonidin 3-O-glucoside 6''-O-p-coumaroyltransferase, encoded by TP57577_TGAC_V2_GENE24176, TP57577_TGAC_V2_GENE23417, TP57577_TGAC_V2_GENE19070
   enzyme: anthocyanidin 3-O-glucoside 6''-O-acyltransferase, encoded by TP57577_TGAC_V2_GENE19721, TP57577_TGAC_V2_GENE35089, TP57577_TGAC_V2_GENE35831, TP57577_TGAC_V2_GENE22497
[salvianin biosynthesis]
8. UDP-α-D-glucose + pelargonidin 3-O-β-D-caffeoylglucoside => bisdemalonylsalvianin + UDP (EC 2.4.1; RXN-8140)
   no enzyme is linked to this step in the database
   follows step 6
9. pelargonidin-3,5-di-O-β-D-glucoside + (E)-caffeoyl-CoA => bisdemalonylsalvianin + coenzyme A (EC 2.3.1; RXN-8138)
   enzyme: caffeoyl-CoA:pelargonidin-3,5-diglucoside-6''-O-acyltransferase, encoded by TP57577_TGAC_V2_GENE24176, TP57577_TGAC_V2_GENE23417, TP57577_TGAC_V2_GENE19070
   follows step 4
10. bisdemalonylsalvianin + malonyl-CoA => coenzyme A + monodemalonylsalvianin (EC 2.3.1.172; 2.3.1.172-RXN)
   enzyme: malonyl-CoA:pelargonidin-3-O-(6-caffeoyl-beta-D-glucoside)-5-O-beta-D-glucoside 6-O-malonyltransferase, encoded by TP57577_TGAC_V2_GENE216, TP57577_TGAC_V2_GENE18080, TP57577_TGAC_V2_GENE19068
   follows step 8
11. monodemalonylsalvianin + malonyl-CoA => salvianin + coenzyme A (EC 2.3.1.214; RXN-8139)
   enzyme: anthocyanin 5-O-glucoside-4'''-O-malonyltransferase, encoded by TP57577_TGAC_V2_GENE842, TP57577_TGAC_V2_GENE17099

Genes (19): TP57577_TGAC_V2_GENE19990, TP57577_TGAC_V2_GENE18535, TP57577_TGAC_V2_GENE3908, TP57577_TGAC_V2_GENE20002, TP57577_TGAC_V2_GENE19987, TP57577_TGAC_V2_GENE31210, TP57577_TGAC_V2_GENE34950, TP57577_TGAC_V2_GENE24176, TP57577_TGAC_V2_GENE23417, TP57577_TGAC_V2_GENE19070, TP57577_TGAC_V2_GENE19721, TP57577_TGAC_V2_GENE35089, TP57577_TGAC_V2_GENE35831, TP57577_TGAC_V2_GENE22497, TP57577_TGAC_V2_GENE216, TP57577_TGAC_V2_GENE18080, TP57577_TGAC_V2_GENE19068, TP57577_TGAC_V2_GENE842, TP57577_TGAC_V2_GENE17099

Identifier: PWY-5312
Pathway class: Anthocyanin Biosynthesis
Sub-pathways: pelargonidin conjugates biosynthesis; salvianin biosynthesis
Expected taxonomic range: Spermatophyta
Expected taxonomic range: Magnoliopsida
References: PMID 11809447, 10066805, 10845463, 12481098, 15842621, 15165190, 11905966, 751641, 11598135

Summary (from the reference record of this pathway):
General background: The superpathway of anthocyanin biosynthesis that originates from pelargonidin 3-O-glucoside comprises the formation of compounds such as salvianin, anthocyanidin sophoroside and pelargondin conjugates. Those anthocyanins contribute to the wide variation of flower colors in various species being likewise attractive for pollinating insects and floriculturists. Salvianin, the predominant anthocyanin causing the scarlet flower coloration of Salvia splendens has two malonyl groups linked to the 4" and 6"-hydroxyl groups of the 5-glucosyl moiety [PMID 11809447]. Its biosynthesis represents a species-specific variety of the decoration of pelargonin that involves glucosylation and aromatic and aliphatic acylation to increase stability, solubility and color variation of the chromophoric anthocyanins [PMID 10066805] [PMID 10845463]. Anthocyanins are produced in two distinguished sets of reactions, the first one (early-stage) leading to the first stable anthocyanidin, i.e. anthocyanidin-3-O-glucosides and the second one (late-stage) comprising further modification of those compounds such as glycosylation, acylation and methylation. These late-stage reactions are concerned with fine adjustment for a variety of floral color which is diverse and less understood than the steps involved in the early-stage reactions [PMID 10066805] [PMID 10845463]. The decoration of pelargonidin is typical for a variety of plants such as Perilla frutescens, Verbena hybrida, Silene dioica [PMID 10066805] and Dahlia variabilis [PMID 12481098]. Many of the above mentioned plants are characterized by anthocyanins that are intermediately 5-O-glucosylated. Antocyanidins often occur as sophoroside, i.e. a diglucoside that consists of glucose attached to the 2''-O-position of the 3-O-glucose moiety of anthocyanidins. The anthocyanidin that confers the bright blue color to Ipomoea nil (a member of the Convolvulacea) is a sophoroside that forms a complex with several caffeoyl residues, known as Wedding Bells Anthocyanin (HBA). Reddish-brown flowers of dusky mutants of Ipomoea nil contain Heavenly Blue Antocyanin (WBA) representing the most favorite flower hue for Japanese floriculturists [PMID 15842621]. About the pathways: Salvianin Pelargonidin 3-O-β-D-glucoside represents the starting compound that is stepwise converted into bisdemalonylsalvianin, the precursor for the aliphatic acylation with malonyl-CoA. Those reactions involve 5-O-glucosylation [PMID 10066805] and 3-aromatic acylation with caffeic acid [PMID 10845463] which may proceed via two parallel pathway branches. Bisdemalonylsalvianin is further malonylated twice on its 5-O-glucosidic moiety which is carried out by two different regio-specific malonyltransferases [PMID 11598135] [PMID 15165190]. Pelargonidin conjugates The 5-O-glucosylation of anthocyanidin-3-O-glucosides, catalyzed by the anthocyanin 5-O-glucosyltransferase (5-GT) does not significantly change the color of anthocyanins but is important for further modification of anthocyanin molecules [PMID 11905966] [PMID 10066805]. A significant contribution to intensification of color and color shift towards blue is accomplished by aromatic acylation with hydroxycinnamic acids of the anthocyanin molecules due to a bathochromic shift. The enzyme catalyzing this step, anthocyanin 3-O-glucoside-6"-O-acyltransferase has been characterized in Perilla frutescens [PMID 10845463]. The exact metabolic succession of aromatic acylation (C-ring 3-position, A-ring 5-position) of the anthocyanin glucosides (mono-, diglucoside) is not known and may depend on the species involved. The malonylation of anthocyanins, for instance catalyzed by the anthocyanidin 3-O-glucoside-6"-O-malonyltransferase [PMID 12481098] generally occurs under strict regiocontrol during the late stage of their biosynthesis. Other modifications of the anthocyanins involve further glycosylations catalyzed by anthocyanidin 3-O-glucoside-6"-O-rhamnosyltransferase and anthocyanidin 3-O-rutinoside-5-O-glucosyltransferase [PMID 751641]. Anthocyanin sophoroside The crucial step in the formation of anthocyanidin sophoroside as precursors for HBA and WBA in Ipomoea is catalyzed by the anthocyanidin 3-O-glucoside 2-O''-glucosyltransferase (3GGT). The enzyme adds glucose to anthocyanidin 3-glucosides at the 2''-O-position of the glucose moiety forming the corresponding sophorosides. Although the enzyme accepts all three major anthocyanidin 3-O-glucoside, anthocyanidin 3,5-diglucoside are not suitable substrates for the 3GGT [PMID 15842621].
